FAD biosynthesis in Limnovirga soli

Class: Cofactor biosynthesis. Proteins placed by automatic annotation (unreviewed entries).

Sub-pathway: FAD from FMN
Step 1 of 1: FAD synthase (EC 2.7.7.2); riboflavin kinase (EC 2.7.1.26). Genes: GD597_07585 (A0A8J8FHS9)
  FMN + ATP + H(+) = FAD + diphosphate [RHEA:17237]
  riboflavin + ATP = FMN + ADP + H(+) [RHEA:14357]
